NAD metabolism in oncogene-induced senescence and mitochondrial dysfunction-associated senescence
Rattus norvegicus pathway, WikiPathways WP5046
This pathway was inferred from Homo sapiens pathway WP5046.gpml (WP5046_r138850) with a 85.0% conversion rate.
Classified as: cellular senescence pathway; nicotinamide adenine dinucleotide metabolic pathway

The uppermost part of the pathway includes part of the general NAM salvage pathway in the cytosol as it is relevant to senescence-induced changes to NAD metabolism. In this pathway, NAD levels are maintained through recycling back to NAD from nicotinamide (NAM) and nicotinamide mononucleotide (NMN) (Braidy et al., 2019). The conversion from NAM to NMN is catalyzed by nicotinamide phosphoribosyltransferase (NAMPT), while the conversion from NMN to NAD is catalyzed by nicotinamide mononucleotide adenylyl transferases (NMNATs). Other sources, such as nicotinic acid (NA) and nicotinamid riboside (NR), are not shown here as they are not affected by senescence, at least from current research. OIS-specific interactions are highlighted in orange, while MiDAS-specific interactions are highlighted in purple. General interactions for both (or other senescent types) remain a black color.

The OIS pathway, induced by Ras singalling in this case, results in the upregulation of HMGA1, and stimulation of the NAMPT enzyme (Nacarelli et al., 2019). Resulting increased levels of NMN (the direct metabolite of NAMPT) translate to increased NAD levels, and a high NAD-NADH ratio. This leads to decreased ADP-ATP levels, which causes a decreased phosphorylated AMPK expression (Nacarelli et al., 2019). This interaction causes increased p38 and p65 activation, and increased NF-κB activity. The  NF-κB signalling pathway has been known to play a key role in the promotion of the proinflammatory SASP (Freund et al., 2011). Furthermore, this is correlated with increased expression of interleukins IL1B, IL6 and IL8, all key factors in the proinflammatory wave of the SASP. In addition, Nacarelli et al. (2019) found that the proinflammatory environment created as a result of the increased NAD-NADH ratio leads to acceleration of cancer progression. NAMPT upregulation through HMGA1 also resulted in the expression of senescence markers SA-ß-gal, p16 and p21. The resulting phenotype from this high NAD-NADH ratio is a high proinflammatory SASP.  

Malate is another important metabolite in redox reactions and in many senescence types, including OIS and MiDAS. Of interest to NAD metabolism is the malate-aspartate shuttle, where NADH is transferred from the cytosol to the mitochondrial matrix through malate dehydrogenase 1 (MDH1) (Lee et al., 2012). In senescence, levels of MDH1 decrease. On the other hand, decreased activity of MDH1 can induce a senescence response. This reduction in MDH1 activity results in a decreased cytosolic NAD-NADH. Lastly, this inhibition may result in loss of cell proliferation due to the requirement of aspartate synthesis in response to inhibition of the electron transport chain (Birsoy et al., 2015).

Mitochondrial dysfunction-associated senescence (MiDAS), on the other hand, causes a decrease in the NAD-NADH ratio, which induces three main responses: (1) the inhibition of sirtuins, (2) the activation of AMPK and (3) the inhibition of PARP which blocks the NF-kB pathway. First, low levels of NAD+ decrease sirtuin activity. A decrease in the activity of SIRT3 and  SIRT5, located in the mitochondria, is associated with the activation of cell senescence (Wiley et al., 2016)). Second, a decreased NAD+/NADH ratio activates AMPK and p53, which inhibits the RNA binding protein Hu antigen R (HuR) from degrading the mRNAs encoding the cyclin-dependent kinase inhibitors, p21 and p16INK4a. This increases the activity of the pRB tumor suppressor, resulting in cell proliferation and growth arrest ((Wiley et al., 2016)). Additionally, p53 activation leads to the release of SASPs that lack IL-1-dependent factors but include the secretion of anti-inflammatory cytokine IL-10 and high levels of the pro-inflammatory cytokines CCL27 and TNF-α (Wiley et al., 2016). The activation of p53 also reduces glycolysis and promotes mitochondrial respiration, by inhibiting phosphoglycercate mutase (PGM) and inducing the expression of synthesis of cytochrome c oxidase 2 (SCO2). Furthermore, p53 activation inhibits the pentose phosphate pathway (PPP) by binding to glucose-6-phosphate dehydrogenase (G6PDH). Lastly, the low NAD+,NADH ratio inhibits ADP-ribose donor for poly-ADP ribose polymerase (PARP), which consecutively inhibits the NF-kB pathway. A downregulated NF-κB pathway then contributes to the pathogenic processes of various inflammatory diseases as well as the expression of various proinflammatory SASPs (Liu et al., 2017). 

As visible in this pathway, when senescence is induced by either OIS or MiDAS distinguishable effects on NAD metabolism are evident. Not only do these stimuli release distinct SASPs, but they exhibit distinct responses on the NAD-NADH ratio and subsequent related pathways. While MiDAS leads to a decrease in the NAD-NADH ratio, OIS causes an increase in this ratio and the NAD+ levels.

Steps of the pathway:
- [Oncogene induced senescence] [CYTOPLASM] leads to Hmga1 [CYTOPLASM] (dashed line)
- Hmga1 [CYTOPLASM] stimulates Nampt [CYTOPLASM] (PMID 30778219)
- [Fatty acid beta oxidation] [CYTOPLASM] leads to NAD [CYTOPLASM]
- [Fatty acid beta oxidation] [CYTOPLASM] <-> High proinflammatory SASP [CYTOPLASM] (PMID 30778219)
- NAD [CYTOPLASM] is converted to Nicotinamide [CYTOPLASM] (catalysed by Parp1 [CYTOPLASM], (Sirt1, Sirt2); PMID 20725615, 19052657)
- NAD [CYTOPLASM] + Pyruvate [CYTOPLASM] <=> NADH [CYTOPLASM] + lactate [CYTOPLASM]
- Nicotinamide [CYTOPLASM] is converted to NMN [CYTOPLASM] (also taking part, side not shown in the drawing: PRPP [CYTOPLASM]; catalysed by Nampt [CYTOPLASM])
- NMN [CYTOPLASM] stimulates NAD [CYTOPLASM] (catalysed by Nmnat2 [CYTOPLASM])
- NADH [CYTOPLASM] stimulates NAD/NADH [CYTOPLASM]
- NAD/NADH [CYTOPLASM] inhibits Parp1 [CYTOPLASM] (PMID 27304503)
- NAD/NADH [CYTOPLASM] inhibits ADP/ATP [CYTOPLASM] (PMID 30778219)
- NAD/NADH [CYTOPLASM] stimulates ADP/ATP [CYTOPLASM]
- NAD/NADH [CYTOPLASM] inhibits (Sirt5, Sirt3) (PMID 26686024)
- Parp1 [CYTOPLASM] inhibits [Canonical NF-KB pathway] [CYTOPLASM] (PMID 21646373, 27304503)
- [Canonical NF-KB pathway] [CYTOPLASM] stimulates (Il1b, Il6, IL8) (PMID 30778219)
- [Canonical NF-KB pathway] [CYTOPLASM] stimulates High proinflammatory SASP [CYTOPLASM]
- (Il1b, Il6, IL8) stimulates High proinflammatory SASP [CYTOPLASM] (PMID 30778219)
- High proinflammatory SASP [CYTOPLASM] stimulates Pyruvate [CYTOPLASM]
- High proinflammatory SASP [CYTOPLASM] stimulates [TCA cycle] [MITOCHONDRIA]
- High proinflammatory SASP [CYTOPLASM] stimulates [Mitochondrial oxidative phosphorylation] [MITOCHONDRIA] (PMID 30778219)
- High proinflammatory SASP [CYTOPLASM] stimulates Cell senescence [CYTOPLASM]
- High proinflammatory SASP [CYTOPLASM] stimulates Promotion of cancer progression [CYTOPLASM] (PMID 30778219)
- High proinflammatory SASP [CYTOPLASM] leads to (SA-B-Gal, p21, p16) (PMID 30778219)
- [TCA cycle] [MITOCHONDRIA] stimulates High proinflammatory SASP [CYTOPLASM]
- Cell senescence [CYTOPLASM] inhibits Mdh1 [CYTOPLASM] (PMID 27304503)
- Mdh1 [CYTOPLASM] inhibits NAD/NADH [CYTOPLASM] (PMID 22971926)
- Mdh1 [CYTOPLASM] stimulates Cell senescence [CYTOPLASM] (PMID 27304503, 22971926)
- (SA-B-Gal, p21, p16) stimulates Rb1 RNA [CYTOPLASM]
- Rb1 RNA [CYTOPLASM] stimulates [Glycolysis] [CYTOPLASM] (PMID 26009982)
- Rb1 RNA [CYTOPLASM] stimulates Growth arrest [CYTOPLASM]
- [Glycolysis] [CYTOPLASM] stimulates NAD/NADH [CYTOPLASM]
- ADP/ATP [CYTOPLASM] stimulates Prkaa1 [CYTOPLASM] (PMID 26890602, 30778219)
- Prkaa1 [CYTOPLASM] inhibits Elavl1 [CYTOPLASM]
- Prkaa1 [CYTOPLASM] stimulates Rela [CYTOPLASM] (PMID 30778219)
- Prkaa1 [CYTOPLASM] stimulates Tp53 [CYTOPLASM]
- Elavl1 [CYTOPLASM] is converted to (SA-B-Gal, p21, p16)
- Elavl1 [CYTOPLASM] is converted to (SA-B-Gal, p21, p16) (PMID 26686024)
- Rela [CYTOPLASM] stimulates High proinflammatory SASP [CYTOPLASM] (PMID 30778219)
- Tp53 [CYTOPLASM] inhibits Slc2a1 (PMID 27304503)
- Tp53 [CYTOPLASM] stimulates [Glycolysis] [CYTOPLASM] (PMID 27304503)
- Tp53 [CYTOPLASM] inhibits Slc2a4 (PMID 27304503)
- Tp53 [CYTOPLASM] stimulates (Ccl27, IL-10, TNFA) (PMID 27304503)
- Tp53 [CYTOPLASM] inhibits p38 MAPK [CYTOPLASM]
- Tp53 [CYTOPLASM] inhibits PGM [CYTOPLASM]
- Tp53 [CYTOPLASM] inhibits G6PDH [CYTOPLASM]
- Tp53 [CYTOPLASM] inhibits (Il1b, Il6, IL8) (PMID 26686024)
- Tp53 [CYTOPLASM] stimulates SCO2 [CYTOPLASM]
- p38 MAPK [CYTOPLASM] stimulates [Canonical NF-KB pathway] [CYTOPLASM] (PMID 30778219)
- PGM [CYTOPLASM] inhibits [Glycolysis] [CYTOPLASM] (PMID 26686024)
- G6PDH [CYTOPLASM] stimulates Pentose phospate pathway [CYTOPLASM] (PMID 26686024)
- Pentose phospate pathway [CYTOPLASM] leads to PRPP [CYTOPLASM]
- SCO2 [CYTOPLASM] stimulates [Mitochondrial oxidative phosphorylation] [MITOCHONDRIA] (PMID 30778219)
- (Sirt5, Sirt3) stimulates Cell senescence [CYTOPLASM] (PMID 26686024)
- Mitochondrial dysfunction- associated senescence [CYTOPLASM] inhibits NAD/NADH [CYTOPLASM] (PMID 30778219)
- OAA [CYTOPLASM] is converted to Malate [CYTOPLASM] (catalysed by Mdh1 [CYTOPLASM])
- Malate [CYTOPLASM] leads to Malate [MITOCHONDRIA]
- Malate [MITOCHONDRIA] leads to OAA [MITOCHONDRIA] (catalysed by Mdh2 [MITOCHONDRIA])
- OAA [MITOCHONDRIA] leads to Aspartate [MITOCHONDRIA] (catalysed by GOT2 [MITOCHONDRIA])
- Aspartate [MITOCHONDRIA] is converted to Aspartate [MITOCHONDRIA]
- Aspartate [MITOCHONDRIA] leads to OAA [CYTOPLASM] (catalysed by Got1 [CYTOPLASM])

Gene products (24): Rb1, G6pd, Slc2a4, Sco2, Mdh2, Got2, Il1b, Hmga1, Slc2a1, Ccl27, Elavl1, Got1, Sirt5, Il6, Rela, Nmnat2, Parp1, Sirt1, Sirt2, Prkaa1, Nampt, Tp53, Sirt3, Mdh1

Small molecules: NMN (CHEBI:16171), Aspartate (ChEBI 35391), Malate (CHEBI:30797), OAA (CHEBI:132560), PRPP (CHEBI:17111), Pyruvate (CHEBI:15361), lactate (CHEBI:24996), PGM (CHEBI:33365), NADH (HMDB01487), NAD (HMDB00902), Nicotinamide (CHEBI:17154), IL8 (CHEBI:138181)

Linked pathways: Fatty acid beta oxidation; Canonical NF-KB pathway; Glycolysis; Oncogene induced senescence; Mitochondrial oxidative phosphorylation; TCA cycle
Diagram labels: CYTOPLASM; MITOCHONDRIA
References:
- Surjana D et al. (2010) Role of nicotinamide in DNA damage, mutagenesis, and DNA repair. J Nucleic Acids. PMID 20725615
- Wiley CD et al. (2016) Mitochondrial Dysfunction Induces Senescence with a Distinct Secretory Phenotype. Cell Metab. PMID 26686024
- Han X et al. . PMID 26890602
- Ohanna M et al. (2011) Senescent cells develop a PARP-1 and nuclear factor-{kappa}B-associated secretome (PNAS). Genes Dev. PMID 21646373
- Nacarelli T et al. (2019) NAD+metabolism governs the proinflammatory senescence-associated secretome. Nat Cell Biol. PMID 30778219
- Takebayashi S et al. (2015) Retinoblastoma protein promotes oxidative phosphorylation through upregulation of glycolytic genes in oncogene-induced senescent cells. Aging Cell. PMID 26009982
- Lee SM et al. (2012) Cytosolic malate dehydrogenase regulates senescence in human fibroblasts. Biogerontology. PMID 22971926
- Horenstein AL et al. (2009) CD38 and CD157 ectoenzymes mark cell subsets in the human corneal limbus. Mol Med. PMID 19052657
- Wiley CD et al. (2016) From Ancient Pathways to Aging Cells-Connecting Metabolism and Cellular Senescence. Cell Metab. PMID 27304503